Organism: Rattus norvegicus (translated from human by orthology)
Evidence: text mining, prediction, high-throughput screens or automatic expansion of pathway diagrams; not curated as such by hand

Text-mined or predicted regulation:
- Transcription factors without a cited paper, each regulates transcription of [this gene product]: A0A8I5ZMQ8, Egr1, Ets1, Foxa1, Gata2, Hnf4a, Mitf, Prdm14 [PAZAR, DoRothEA confidence D]; A6HRJ3, Irf3 [ReMap, DoRothEA confidence D]; Ebf1 [ENCODE-proximal]; Fos [JASPAR, PAZAR, DoRothEA confidence C]; Zfp263 [ENCODE-proximal, PAZAR, DoRothEA confidence D]

Target: Ints3
Identifier: D3ZUT9